Sulfur metabolism - Malassezia globosa
KEGG pathway mgl00920
Organism: Malassezia globosa (Eukaryotes > Fungi > Basidiomycetes > Malasseziomycetes)
The steps and any description are KEGG's general ones. This genome's genes are matched to them by orthology.
Class: Metabolism > Energy metabolism

Sulfur is an essential element for life and the metabolism of organic sulfur compounds plays an important role in the global sulfur cycle. Sulfur occurs in various oxidation states ranging from +6 in sulfate to -2 in sulfide (H2S). Sulfate reduction can occur in both an energy consuming assimilatory pathway and an energy producing dissimilatory pathway. The assimilatory pathway, which is found in a wide range of organisms, produces reduced sulfur compounds for the biosynthesis of S-containing amino acids and does not lead to direct excretion of sulfide. In the dissimilatory pathway, which is restricted to obligatory anaerobic bacterial and archaeal lineages, sulfate (or sulfur) is the terminal electron acceptor of the respiratory chain producing large quantities of inorganic sulfide. Both pathways start from the activation of sulfate by reaction with ATP to form adenylyl sulfate (APS). In the assimilatory pathway APS is converted to 3'-phosphoadenylyl sulfate (PAPS) and then reduced to sulfite, and sulfite is further reduced to sulfide by the assimilatory sulfite reductase. In the dissimilatory pathway APS is directly reduced to sulfite, and sulfite is further reduced to sulfide by the dissimilatory sulfite reductase. The capacity for oxidation of sulfur is quite widespread among bacteria and archaea, comprising phototrophs and chemolithoautotrophs. The SOX (sulfur-oxidation) system is a well-known sulfur oxidation pathway and is found in both photosynthetic and non-photosynthetic sulfur-oxidizing bacteria. Green sulfur bacteria and purple sulfur bacteria carry out anoxygenic photosynthesis with reduced sulfur compounds such as sulfide and elemental sulfur, as well as thiosulfate (in some species with the SOX system), as the electron donor for photoautotrophic growth. In some chemolithoautotrophic sulfur oxidizers (such as Thiobacillus denitrificans), it has been suggested that dissimilatory sulfur reduction enzymes operate in the reverse direction, forming a sulfur oxidation pathway from sulfite to APS and then to sulfate.

Assimilatory sulfate reduction, sulfate => H2S (module M00176, complete in this genome)
1. Sulfate <=> Adenylyl sulfate. ATP + Sulfate <=> Diphosphate + Adenylyl sulfate (R00529, EC 2.7.7.4). Catalysed by sulfate adenylyltransferase: MGL_1619.
2. Adenylyl sulfate => 3'-Phosphoadenylyl sulfate. ATP + Adenylyl sulfate <=> ADP + 3'-Phosphoadenylyl sulfate (R00509, EC 2.7.1.25). Catalysed by adenylylsulfate kinase: MGL_0190.
3. 3'-Phosphoadenylyl sulfate => Sulfite. Thioredoxin + 3'-Phosphoadenylyl sulfate <=> Thioredoxin disulfide + Sulfite + Adenosine 3',5'-bisphosphate (R02021, EC 1.8.4.8). Catalysed by phosphoadenosine phosphosulfate reductase: MGL_4039.
4. Sulfite <=> Hydrogen sulfide. Hydrogen sulfide + 3 NADP+ + 3 H2O <=> Sulfite + 3 NADPH + 3 H+ (R00858, EC 1.8.1.2). Catalysed by sulfite reductase (NADPH) flavoprotein alpha-component: MGL_3047; sulfite reductase (NADPH) hemoprotein beta-component: MGL_0080.

Further reactions
- O-Acetyl-L-serine + Hydrogen sulfide => L-Cysteine. O-Acetyl-L-serine + Hydrogen sulfide <=> L-Cysteine + Acetate (R00897, EC 2.5.1.47). Catalysed by cysteine synthase: MGL_0374, MGL_1597; O-acetylhomoserine/O-acetylserine sulfhydrylase: MGL_1994.
- Sulfate <=> Adenylyl sulfate. ADP + Sulfate <=> Orthophosphate + Adenylyl sulfate (R00530, EC 2.7.7.5). Catalysed by sulfate adenylyltransferase (ADP) / ATP adenylyltransferase: MGL_2181.
- 3'-Phosphoadenylyl sulfate => Adenylyl sulfate. 3'-Phosphoadenylyl sulfate + H2O <=> Adenylyl sulfate + Orthophosphate (R00508, EC 3.1.3.7). Catalysed by 3'(2'), 5'-bisphosphate nucleotidase: MGL_3385.
- O-Succinyl-L-homoserine + Hydrogen sulfide => Succinate + L-Homocysteine. O-Succinyl-L-homoserine + Hydrogen sulfide <=> L-Homocysteine + Succinate (R01288, EC 2.5.1.48). Catalysed by cystathionine gamma-synthase: MGL_0526.
- Hydrogen sulfide => S-Sulfanylglutathione. Hydrogen sulfide + Glutathione + Quinone <=> S-Sulfanylglutathione + Hydroquinone (R11929, EC 1.8.5.8). Catalysed by eukaryotic sulfide quinone oxidoreductase: MGL_1275.
- Thiosulfate => Sulfite. Thiosulfate + Cyanide ion <=> Sulfite + Thiocyanate (R01931, EC 2.8.1.1). Catalysed by thiosulfate/3-mercaptopyruvate sulfurtransferase: MGL_3957.
- L-Homoserine => O-Succinyl-L-homoserine. Succinyl-CoA + L-Homoserine <=> CoA + O-Succinyl-L-homoserine (R01777, EC 2.3.1.46). Catalysed by homoserine O-acetyltransferase/O-succinyltransferase: MGL_2541.

Compounds on the reference map, across all species
Acetate; Succinate; 3'-Phosphoadenylyl sulfate; Adenosine 3',5'-bisphosphate; Sulfate; L-Serine; Acetaldehyde; Sulfur; Sulfite; L-Cysteine; L-Homocysteine; Adenylyl sulfate; Taurine; L-Homoserine; Hydrogen sulfide; Thiosulfate; Methanethiol; Dimethyl sulfide; O-Acetyl-L-serine; O-Succinyl-L-homoserine; Trithionate; Tetrathionate; 2-(Methylthio)ethanesulfonate; S,S-Dimethyl-beta-propiothetin; 3-(Methylthio)propanoate; Dimethyl sulfone; Dimethyl sulfoxide; Methanesulfonic acid; Alkanesulfonate; S-Sulfanylglutathione; Polysulfide; 3-(Methylthio)propanoyl-CoA; 3-(Methylthio)acryloyl-CoA; Protein-trisulfide

Modules complete in this genome
- Assimilatory sulfate reduction, sulfate => H2S (M00176)

Related pathways
- Glycine, serine and threonine metabolism; Cysteine and methionine metabolism; Methane metabolism
